# Protein modification > lipidation > glycophosphatidylinositol (GPI) anchor addition > GPI transamidase complex

Organism: Cucumis sativus
Source: MapMan bin assignment (MapMan store resource 536)

Protein modification > lipidation > glycophosphatidylinositol (GPI) anchor addition > GPI transamidase complex > component PIG-K (1):
csav3_1g045570

Protein modification > lipidation > glycophosphatidylinositol (GPI) anchor addition > GPI transamidase complex > component PIG-S (1):
- csav3_6g002380

Protein modification > lipidation > glycophosphatidylinositol (GPI) anchor addition > GPI transamidase complex > component PIG-T (1):
csav3_7g026000

Protein modification > lipidation > glycophosphatidylinositol (GPI) anchor addition > GPI transamidase complex > component PIG-U (1):
csav3_5g003210

Protein modification > lipidation > glycophosphatidylinositol (GPI) anchor addition > GPI transamidase complex > component GAA1 (1):
- csav3_5g027130

Identifier: 18.3.4.2
Parent bin: Protein modification > lipidation > glycophosphatidylinositol (GPI) anchor addition
Child terms with annotated genes: Protein modification > lipidation > glycophosphatidylinositol (GPI) anchor addition > GPI transamidase complex > component PIG-K (1); Protein modification > lipidation > glycophosphatidylinositol (GPI) anchor addition > GPI transamidase complex > component PIG-S (1); Protein modification > lipidation > glycophosphatidylinositol (GPI) anchor addition > GPI transamidase complex > component PIG-T (1); Protein modification > lipidation > glycophosphatidylinositol (GPI) anchor addition > GPI transamidase complex > component PIG-U (1); Protein modification > lipidation > glycophosphatidylinositol (GPI) anchor addition > GPI transamidase complex > component GAA1 (1)
